Amino acid biosynthesis

Organism: Oryza glaberrima
Source: Plant Reactome R-OGL-5655122; GO: amino acid biosynthetic process (GO:0008652)

Inferred computationally, by protein orthology, from the curated rice pathway; names of forms and residue numbers follow that pathway's proteins.

Parent pathway: Amino acid metabolism
Sub-pathways:
- Alanine biosynthesis III
- Beta-alanine biosynthesis I
- Beta-alanine biosynthesis II
- Beta-alanine biosynthesis III
- Beta-alanine betaine biosynthesis
- Arginine biosynthesis
- Arginine biosynthesis II (acetyl cycle)
- Arginine degradation
- Asparagine biosynthesis
- Asparagine biosynthesis III
- Aspartate biosynthesis I
- Canavanine biosynthesis
- Citrulline biosynthesis
- Cysteine biosynthesis I
- Glutamate biosynthesis I
- Glutamate biosynthesis IV
- Glutamate biosynthesis V
- Glutamine biosynthesis I
- Glycine biosynthesis I
- Histidine biosynthesis I
- Homoserine biosynthesis
- Isoleucine biosynthesis from threonine
- Leucine biosynthesis
- Lysine biosynthesis I
- Lysine biosynthesis II
- Lysine biosynthesis VI
- Methionine biosynthesis II
- Ornithine biosynthesis
- Phenylalanine biosynthesis I
- Tryptophan biosynthesis
- Proline biosynthesis I
- Proline biosynthesis V (from arginine)
- Threonine biosynthesis from homoserine
- Valine biosynthesis
- Chorismate biosynthesis
- Glycine betaine biosynthesis III

Participating genes (sub-pathways included) (153): LOC127752787, LOC127754274, LOC127754893, LOC127755341, LOC127755951, LOC127757265, LOC127757502, LOC127757559, LOC127757682, LOC127759832, LOC127760255, LOC127761039, LOC127761245, LOC127761415, LOC127761428, LOC127761539, LOC127761687, LOC127761833, LOC127762164, LOC127762232, LOC127762344, LOC127762411, LOC127762639, LOC127763050, LOC127763150, LOC127763264, LOC127763583, LOC127763884, LOC127764076, LOC127764206, LOC127764208, LOC127764422, LOC127764436, LOC127764740, LOC127765125, LOC127765287, LOC127765489, LOC127765767, LOC127765895, LOC127765988, LOC127766224, LOC127766514, LOC127766605, LOC127766622, LOC127766647, LOC127766652, LOC127766855, LOC127766941, LOC127766968, LOC127767032, LOC127767089, LOC127767202, LOC127767244, LOC127767712, LOC127767834, LOC127768123, LOC127768145, LOC127768885, LOC127768916, LOC127768993, LOC127769471, LOC127769978, LOC127770003, LOC127770096, LOC127770395, LOC127770464, LOC127771043, LOC127771389, LOC127771544, LOC127772025, LOC127772197, LOC127772899, LOC127774009, LOC127774156, LOC127774344, LOC127775543, LOC127775634, LOC127775779, LOC127776849, LOC127777133, LOC127778364, LOC127778929, LOC127779012, LOC127779033, LOC127779601, LOC127779650, LOC127780889, LOC127781247, LOC127781417, LOC127781726, LOC127781807, LOC127782053, LOC127782816, LOC127782898, LOC127783659, LOC127783943, LOC127784455, LOC127784852, LOC127785769, LOC127786301, ORGLA01G0034800, ORGLA01G0075600, ORGLA01G0095800, ORGLA01G0202000, ORGLA01G0257600, ORGLA01G0326500, ORGLA01G0363400, ORGLA01G0396800, ORGLA02G0103700, ORGLA02G0131600, ORGLA02G0172900, ORGLA02G0203800, ORGLA02G0252200, ORGLA03G0011100, ORGLA03G0086500, ORGLA03G0207700, ORGLA03G0254900, ORGLA03G0294200, ORGLA03G0303100, ORGLA03G0304600, ORGLA03G0311300, ORGLA03G0336000, ORGLA04G0003200, ORGLA04G0076100, ORGLA04G0121500, ORGLA04G0194600, ORGLA05G0020200, ORGLA05G0173200, ORGLA05G0213500, ORGLA05G0217700, ORGLA06G0095600, ORGLA06G0121900, ORGLA06G0149200, ORGLA06G0179900, ORGLA07G0130500, ORGLA07G0175200, ORGLA07G0193900, ORGLA07G0250500, ORGLA08G0010000, ORGLA08G0016300, ORGLA08G0176000, ORGLA08G0212800, ORGLA09G0045400, ORGLA09G0088400, ORGLA10G0129900, ORGLA10G0139400, ORGLA11G0024000, ORGLA12G0012600, ORGLA12G0156000, ORGLA12G0165900, ORGLA12G0166100, ORGLA12G0183800, ORGLA12G0203300